Fatty acid beta-oxidation in Rubellimicrobium mesophilum DSM 19309

Class: Lipid metabolism. Proteins placed by automatic annotation (unreviewed entries).

Member: 3-hydroxyacyl-CoA dehydrogenase (EC 1.1.1.35). Genes: Rumeso_02950 (A0A017HLV1)
  a (3S)-3-hydroxyacyl-CoA + NAD(+) = a 3-oxoacyl-CoA + NADH + H(+) [RHEA:22432]
